A KEGG organism pathway
Organism: Paraburkholderia acidisoli (Prokaryotes > Bacteria > Betaproteobacteria > Paraburkholderia)
Genes are placed on KEGG's reference pathway by orthology. The organism may not use every step.

Genes
- rpoB (FAZ98_13000): DNA-directed RNA polymerase subunit beta [K03043; EC 2.7.7.6]
- rpoC (FAZ98_12995): DNA-directed RNA polymerase subunit beta' [K03046; EC 2.7.7.6]
- rpoA (FAZ98_12810): DNA-directed RNA polymerase subunit alpha [K03040; EC 2.7.7.6]
- FAZ98_10040: DNA-directed RNA polymerase subunit omega [K03060; EC 2.7.7.6]

This pathway is RNA polymerase - Paraburkholderia acidisoli.
KEGG pathway pacs03020
Class: Genetic Information Processing > Transcription
